A KEGG organism pathway
Organism: Pseudophryne corroboree (corroboree frog) (Eukaryotes > Animals > Amphibians > Anura)
Projected from a reference pathway through KEGG orthologs, so not all of it need apply to this organism.

Genes:
- MPST (134958216): thiosulfate/3-mercaptopyruvate sulfurtransferase [K01011; EC 2.8.1.1, 2.8.1.2]
- URM1 (134948564): ubiquitin related modifier 1 [K12161]
- CTU1 (134965874): cytoplasmic tRNA 2-thiolation protein 1 [K14168; EC 2.7.7.-]

Name of this pathway: Sulfur relay system - Pseudophryne corroboree (corroboree frog)
KEGG pathway pcob04122
Class: Genetic Information Processing > Folding, sorting and degradation
